Lipid IV(A) biosynthesis in Pseudogulbenkiania ferrooxidans 2002

Class: Glycolipid biosynthesis. Proteins placed by automatic annotation (unreviewed entries).

Sub-pathway: lipid IV(A) from (3R)-3-hydroxytetradecanoyl-[acyl-carrier-protein] and UDP-N-acetyl-alpha-D-glucosamine
Step 1 of 6: acyl-[acyl-carrier-protein]--UDP-N-acetylglucosamine O-acyltransferase (EC 2.3.1.129). Genes: lpxA (FuraDRAFT_1633, B9Z2S0)
  a (3R)-hydroxyacyl-[ACP] + UDP-N-acetyl-alpha-D-glucosamine = a UDP-3-O-[(3R)-3-hydroxyacyl]-N-acetyl-alpha-D-glucosamine + holo-[ACP] [RHEA:67812]
Step 2 of 6: UDP-3-O-acyl-N-acetylglucosamine deacetylase (EC 3.5.1.108). Genes: lpxC (FuraDRAFT_2689, B9Z5Q4)
  a UDP-3-O-[(3R)-3-hydroxyacyl]-N-acetyl-alpha-D-glucosamine + H2O = a UDP-3-O-[(3R)-3-hydroxyacyl]-alpha-D-glucosamine + acetate [RHEA:67816]
Step 4 of 6: UDP-2,3-diacylglucosamine diphosphatase (EC 3.6.1.54). Genes: lpxH (FuraDRAFT_2293, B9Z4K8)
  UDP-2-N,3-O-bis[(3R)-3-hydroxytetradecanoyl]-alpha-D-glucosamine + H2O = 2-N,3-O-bis[(3R)-3-hydroxytetradecanoyl]-alpha-D-glucosaminyl 1-phosphate + UMP + 2 H(+) [RHEA:25213]
Step 6 of 6: tetraacyldisaccharide 4'-kinase (EC 2.7.1.130). Genes: lpxK (FuraDRAFT_2878, B9Z6I1)
  a lipid A disaccharide + ATP = a lipid IVA + ADP + H(+) [RHEA:67840]
